Organism: Cenchrus purpureus
Source: MapMan bin assignment (PLAZA 5.0)

Genes assigned to this bin (1):
- GWHGAORA014431

MapMan bin: Protein modification > lipidation > glycophosphatidylinositol (GPI) anchor addition > GPI pre-assembly > mannosyltransferase-I complex > stabilizing component PIG-X
Identifier: 18.3.4.1.3.2
Parent bin: Protein modification > lipidation > glycophosphatidylinositol (GPI) anchor addition > GPI pre-assembly > mannosyltransferase-I complex
